Organism: Triticum turgidum
Source: MapMan bin assignment (PLAZA 5.0)

Genes assigned to this bin (1):
- TRITD2Av1G024750

MapMan bin: External stimuli response > symbiont > arbuscule branching > GRAS transcription factor (RAM1)
Identifier: 26.10.2.1
Parent bin: External stimuli response > symbiont > arbuscule branching
